Coenzyme metabolism > tetrapyrrol biosynthesis > 5-aminolevulinic acid formation > glutamyl-tRNA reductase regulation > regulatory factor (FLU)
Sorghum bicolor, MapMan bin assignment (PLAZA 5.0)

Identifier: 7.12.1.3.1
Parent bin: Coenzyme metabolism > tetrapyrrol biosynthesis > 5-aminolevulinic acid formation > glutamyl-tRNA reductase regulation

Genes assigned to this bin (2):
- LOC8070575 (protein FLUORESCENT IN BLUE LIGHT, chloroplastic)
- LOC8064651 (protein FLUORESCENT IN BLUE LIGHT, chloroplastic)
